EMBL GEMs Sphingobium herbicidovorans MH: Inorganic Ion Transport and Metabolism
Organism: Sphingobium herbicidovorans MH
30 reactions and 21 genes.
The model file names no subsystems; reactions are grouped by the subsystem or pathway that their identifiers have in BiGG, VMH, KEGG or MetaCyc, so a group may be only a fragment of its pathway.

- Arsenate + 2 Reduced glutathione -> Arsenite + Oxidized glutathione + H2O in the cytosol. Arsenate reductase (EC 1.20.4.1), encoded by WP_037464713.1.
- Calcium [cytosol] + Sodium [periplasm] <-> Sodium [cytosol] + Calcium [periplasm]. Calcium / sodium antiporter (1:1), no gene assigned.
- H+ [cytosol] + 2 Chloride [periplasm] -> 2 Chloride [cytosol] + H+ [periplasm]. Chloride transport out via proton antiport (2:1) (periplasm), no gene assigned.
- ATP [cytosol] + Co2+ [cytosol] + H2O [cytosol] -> ADP [cytosol] + H+ [cytosol] + Phosphate [cytosol] + Co2+ [periplasm]. Cobalt (Co+2) ABC transporter (periplasm), encoded by WP_004212886.1.
- Co2+ [cytosol] + H+ [periplasm] -> H+ [cytosol] + Co2+ [periplasm]. Cobalt (Co+2) transport out via proton antiport (periplasm), encoded by WP_037462879.1.
- 4 Cu+ + 4 H+ + O2 -> 4 Cu2+ + 2 H2O in the periplasm. Cuprous Oxidase (Cu+1) (EC 1.16.3), encoded by WP_037462083.1 or WP_037462748.1.
- ATP [cytosol] + Cu2+ [cytosol] + H2O [cytosol] -> ADP [cytosol] + H+ [cytosol] + Phosphate [cytosol] + Cu2+ [periplasm]. Copper (Cu+2) ABC transporter (periplasm) (EC 3.6.3.4), encoded by WP_004212886.1 or WP_021245221.1.
- Reduced FMN + Methanesulfonate + O2 -> Formaldehyde + FMN + H+ + H2O + Sulfite in the cytosol. FMNH2-dependent monooxygenase (methanesulfonate) (EC 1.14.14.5), encoded by WP_037469380.1.
- ATP [cytosol] + H2O [cytosol] + Fe2+ [periplasm] -> ADP [cytosol] + Fe2+ [cytosol] + H+ [cytosol] + Phosphate [cytosol]. Iron (II) transport via ABC system (periplasm), encoded by WP_037462402.1 or WP_081490910.1.
- 4 Fe2+ + 4 H+ + O2 -> 4 Fe3+ + 2 H2O in the periplasm. Ferroxidase (EC 1.16.3.1), encoded by WP_037462083.1 or WP_037462748.1.
- ATP [cytosol] + H2O [cytosol] + Magnesium [periplasm] -> ADP [cytosol] + H+ [cytosol] + Magnesium [cytosol] + Phosphate [cytosol]. Magnesium (Mg+2) ABC transporter (ubtake, periplasm) (EC 3.6.3.2), encoded by WP_037464516.1 or WP_037469487.1.
- Mn2+ [cytosol] + H+ [periplasm] -> H+ [cytosol] + Mn2+ [periplasm]. Manganese (Mn+2) transport out via proton antiport (periplasm), encoded by WP_037462879.1.
- Sodium [cytosol] + H+ [periplasm] -> H+ [cytosol] + Sodium [periplasm]. Sodium transport out via proton antiport (cytoplasm to periplasm), encoded by WP_037468928.1.
- Ammonium [periplasm] <-> Ammonium [cytosol]. Ammonia reversible transport (periplasm), encoded by WP_037462187.1 or WP_037462871.1 (can also be spontaneous).
- ATP [cytosol] + H2O [cytosol] + Nickel [cytosol] -> ADP [cytosol] + H+ [cytosol] + Phosphate [cytosol] + Nickel [periplasm]. Nickle (Ni+2) ABC transporter (periplasm) (EC 3.6.3.24), encoded by WP_004212886.1.
- Nickel [cytosol] + H+ [periplasm] -> H+ [cytosol] + Nickel [periplasm]. Nickle (Ni+2) transport out via proton antiport (periplasm), encoded by WP_037462879.1.
- Nitric oxide [periplasm] <-> Nitric oxide [cytosol]. NO transport (diffusion), spontaneous (no gene).
- O2 [periplasm] <-> O2 [cytosol]. O2 transport via diffusion (periplasm), spontaneous (no gene).
- H+ [periplasm] + Phosphate [periplasm] <-> H+ [cytosol] + Phosphate [cytosol]. Phosphate reversible transport via symport (periplasm), encoded by WP_037461423.1.
- ATP [cytosol] + H2O [cytosol] + Salmochelin-S4-Fe-III [periplasm] -> ADP [cytosol] + H+ [cytosol] + Phosphate [cytosol] + Salmochelin-S4-Fe-III [cytosol]. Salmochelin S4 Fe III transport via ABC system periplasm, no gene assigned.
- FADH2 + 2 Salmochelin-S4-Fe-III -> FAD + 2 Fe2+ + 2 H+ + 2 Salmochelin-S4 in the cytosol. Salmochelin S4 Fe III reduction Fe III unloading, no gene assigned.
- H+ [periplasm] + Salmochelin-S4 [periplasm] -> H+ [cytosol] + Salmochelin-S4 [extracellular space]. Salmochelin S4 transport secretion periplasm, no gene assigned.
- H+ [periplasm] + Sulfate [periplasm] -> H+ [cytosol] + Sulfate [cytosol]. Sulfate transport in via proton symport (periplasm to cytoplasm), no gene assigned.
- ATP [cytosol] + H2O [cytosol] + Zinc [cytosol] -> ADP [cytosol] + H+ [cytosol] + Phosphate [cytosol] + Zinc [periplasm]. Zinc (Zn+2) ABC transporter, efflux (periplasm) (EC 3.6.3.5), encoded by WP_004212886.1.
- Zinc [cytosol] + H+ [periplasm] -> H+ [cytosol] + Zinc [periplasm]. Zinc (Zn+2) transport out via proton antiport (periplasm), encoded by WP_037462879.1.
- ATP [cytosol] + Cadmium [cytosol] + H2O [cytosol] -> ADP [cytosol] + H+ [cytosol] + Phosphate [cytosol] + Cadmium [periplasm]. Cadmium (Cd+2) ABC transporter (periplasm) (EC 3.6.3.46), encoded by WP_004212886.1.
- Cadmium [periplasm] -> Cadmium [cytosol]. Cadmium (+2) transport in via permease (no H+), no gene assigned.
- Cadmium [cytosol] + H+ [periplasm] -> H+ [cytosol] + Cadmium [periplasm]. Cadmium (Cd+2) transport out via proton antiport (periplasm), encoded by WP_037462879.1.
- H+ [periplasm] + Potassium [periplasm] -> H+ [cytosol] + Potassium [cytosol]. Potassium transport in via proton symport (periplasm), encoded by WP_037463345.1 or WP_037468588.1 or WP_051907958.1.
- Potassium [cytosol] + H+ [periplasm] -> H+ [cytosol] + Potassium [periplasm]. Potassium transport out via proton antiport (periplasm), encoded by WP_037464032.1 or WP_037468928.1 or WP_051907953.1 or WP_094182661.1.

Genes: WP_037464713.1, WP_004212886.1, WP_037462879.1, WP_037462083.1, WP_037462748.1, WP_021245221.1, WP_037469380.1, WP_037462402.1, WP_081490910.1, WP_037463345.1, WP_037468588.1, WP_051907958.1, WP_037464032.1, WP_037468928.1, WP_051907953.1, WP_094182661.1, WP_037464516.1, WP_037469487.1, WP_037462187.1, WP_037462871.1, WP_037461423.1